Regulation of TP53 Activity through Phosphorylation

Organism: Gallus gallus
Source: Reactome R-GGA-6804756; GO: regulation of signal transduction by p53 class mediator (GO:1901796)

Inferred computationally, by protein orthology, from the curated human pathway; names of forms and residue numbers follow that pathway's proteins.

References, PMID: 18490454, 9733515, 17591690, 12064478, 15053879, 11239457, 21317932, 22611192, 20959462, 10435622, 12851404, 15866171, 11551930, 11546806, 12393879, 10570149, 11740489, 17349958, 10673501, 10673500, 11447225, 11780126, 9925639, 14702041, 10884347, 19965871, 10710310, 9733514, 9843217, 12914926

Parent pathway: Regulation of TP53 Activity

Steps (the source gives no order):

Step 1: ATM phosphorylates DYRK2
DYRK2 + 2 ATP → p-T106,S442-DYRK2 + 2 ADP
Takes place in: nucleoplasm
Catalysed by: phospho-ATM, protein serine/threonine kinase activity (EC 2.7.11.-)
Where:
  p-T106,S442-DYRK2: with O-phospho-L-threonine at 106, O-phospho-L-serine at 442
  phospho-ATM: with O-phospho-L-serine at 1981, N6-acetyl-L-lysine at 3016
References, PMID: 19965871
Follows, from another pathway: MRN activates ATM (in Sensing of DNA Double Strand Breaks)

Step 2: MDM2 ubiquitinates DYRK2
Ubiquitin + DYRK2 → PolyUb-DYRK2
Takes place in: nucleoplasm
Catalysed by: p-S166,S188-MDM2 dimer, p-S166,S188-MDM2:MDM4, ubiquitin protein ligase activity (EC 2.3.2.-)
Where:
  Ubiquitin = any of UBA52(1-76), ubiquitin (RPS27A), RPS27A(1-76)
  PolyUb-DYRK2: with ubiquitinylated lysine
  p-S166,S188-MDM2 dimer, p-S166,S188-MDM2:MDM4 = any of p-S166,S188-MDM2 dimer, p-S166,S188-MDM2:MDM4
  p-S166,S188-MDM2 dimer = complex of 2 phospho-MDM2 {O-phospho-L-serine at 166, O-phospho-L-serine at 188}
  p-S166,S188-MDM2:MDM4 = complex of phospho-MDM2 {O-phospho-L-serine at 166, O-phospho-L-serine at 188}, MDM4
References, PMID: 19965871
Follows, from another pathway: MDM2 forms homo- or heterodimers (in Stabilization of p53)

Members (6): ATM, DYRK2, MDM2, MDM4, RPS27A, UBA52